One subsystem of Kluyveromyces_marxianus (Yeast-Species-GEMs, models), a genome-scale metabolic model of Kluyveromyces marxianus: 598 reactions and 282 genes (part 3 of 4).

339. trans-2-enoyl-CoA reductase (n-C20:0CoA), EC 1.3.1.93
   H+ + NADPH + trans-icos-2-enoyl-CoA → icosanoyl-CoA + NADP(+)  (endoplasmic reticulum membrane)
   Genes: TSC13 [W0T472_KLUMD]

340. elongase II or III (3-oxodocosanoyl-CoA), EC 2.3.1.199
   malonyl-CoA + H+ + icosanoyl-CoA → CO2 + CoA + 3-oxodocosanoyl-CoA  (endoplasmic reticulum membrane)
   Genes: ELO2 [W0T4N5_KLUMD] or ELO3 [W0TBZ3_KLUMD]

341. B-ketoacyl-CoA reductase (3-hydroxydocosanoyl-CoA), EC 1.1.1.330
   H+ + 3-oxodocosanoyl-CoA + NADPH → NADP(+) + 3-hydroxydocosanoyl-CoA  (endoplasmic reticulum membrane)
   Genes: IFA38 [W0T7P9_KLUMD]

342. B-hydroxyacyl-CoA dehydratase (trans-docos-2-enoyl-CoA), EC 4.2.1.134
   3-hydroxydocosanoyl-CoA ⇌ H2O + trans-docos-2-enoyl-CoA  (endoplasmic reticulum membrane)
   Genes: PHS1 [W0T8S9_KLUMD]

343. trans-2-enoyl-CoA reductase (n-C22:0CoA), EC 1.3.1.93
   H+ + NADPH + trans-docos-2-enoyl-CoA → docosanoyl-CoA + NADP(+)  (endoplasmic reticulum membrane)
   Genes: TSC13 [W0T472_KLUMD]

344. elongase II or III (3-oxotetracosanoyl-CoA), EC 2.3.1.199
   malonyl-CoA + H+ + docosanoyl-CoA → CO2 + CoA + 3-oxotetracosanoyl-CoA  (endoplasmic reticulum membrane)
   Genes: ELO2 [W0T4N5_KLUMD] or ELO3 [W0TBZ3_KLUMD]

345. B-ketoacyl-CoA reductase (3-hydroxytetracosanoyl-CoA), EC 1.1.1.330
   H+ + 3-oxotetracosanoyl-CoA + NADPH → NADP(+) + 3-hydroxytetracosanoyl-CoA  (endoplasmic reticulum membrane)
   Genes: IFA38 [W0T7P9_KLUMD]

346. B-hydroxyacyl-CoA dehydratase (trans-tetracos-2-enoyl-CoA), EC 4.2.1.134
   3-hydroxytetracosanoyl-CoA ⇌ H2O + trans-tetracos-2-enoyl-CoA  (endoplasmic reticulum membrane)
   Genes: PHS1 [W0T8S9_KLUMD]

347. trans-2-enoyl-CoA reductase (n-C24:0CoA), EC 1.3.1.93
   H+ + NADPH + trans-tetracos-2-enoyl-CoA → tetracosanoyl-CoA + NADP(+)  (endoplasmic reticulum membrane)
   Genes: TSC13 [W0T472_KLUMD]

348. elongase III (3-oxohexacosanoyl-CoA), EC 2.3.1.199
   malonyl-CoA + H+ + tetracosanoyl-CoA → CO2 + CoA + 3-oxohexacosanoyl-CoA  (endoplasmic reticulum membrane)
   Genes: ELO3 [W0TBZ3_KLUMD]

349. B-ketoacyl-CoA reductase ((S)-3-hydroxyhexacosanoyl-CoA), EC 1.1.1.330
   H+ + 3-oxohexacosanoyl-CoA + NADPH → NADP(+) + (S)-3-hydroxyhexacosanoyl-CoA  (endoplasmic reticulum membrane)
   Genes: IFA38 [W0T7P9_KLUMD]

350. B-hydroxyacyl-CoA dehydratase (trans-hexacos-2-enoyl-CoA), EC 4.2.1.134
   (S)-3-hydroxyhexacosanoyl-CoA ⇌ H2O + trans-hexacos-2-enoyl-CoA  (endoplasmic reticulum membrane)
   Genes: PHS1 [W0T8S9_KLUMD]

351. trans-2-enoyl-CoA reductase (n-C26:0CoA), EC 1.3.1.93
   H+ + NADPH + trans-hexacos-2-enoyl-CoA → NADP(+) + hexacosanoyl-CoA  (endoplasmic reticulum membrane)
   Genes: TSC13 [W0T472_KLUMD]

352. glycerol-3-phosphate acyltransferase (18:0), ER membrane, EC 2.3.1.15, 2.3.1.42
   stearoyl-CoA + glycerol 3-phosphate → CoA + 1-acyl-sn-glycerol 3-phosphate (18:0)  (endoplasmic reticulum membrane)
   Genes: GPT2 [YKR067W]

353. 1-acyl-sn-glycerol-3-phosphate acyltransferase (1-18:0, 2-16:1), ER membrane, EC 2.3.1.23, 2.3.1.51
   palmitoleoyl-CoA(4-) + 1-acyl-sn-glycerol 3-phosphate (18:0) → CoA + phosphatidate (1-18:0, 2-16:1)  (endoplasmic reticulum membrane)
   Genes: ALE1 [W0TAY5_KLUMD]

354. PA phosphatase (1-18:0, 2-16:1), ER membrane, EC 3.1.3.4
   H2O + phosphatidate (1-18:0, 2-16:1) → phosphate + diglyceride (1-18:0, 2-16:1)  (endoplasmic reticulum membrane)
   Genes: PAH1 [W0T686_KLUMD]

355. DAG kinase (1-18:0, 2-16:1), ER membrane, EC 2.7.1.174
   diglyceride (1-18:0, 2-16:1) + CTP → H+ + phosphatidate (1-18:0, 2-16:1) + CDP  (endoplasmic reticulum membrane)
   Genes: DGK1 [W0T576_KLUMD]

356. CDP-diacylglycerol synthase (1-18:0, 2-16:1), ER membrane, EC 2.7.7.41
   H+ + phosphatidate (1-18:0, 2-16:1) + CTP ⇌ diphosphate + CDP-diacylglycerol (1-18:0, 2-16:1)  (endoplasmic reticulum membrane)
   Genes: CDS1 [W0TFG2_KLUMD]

357. PS synthase (1-18:0, 2-16:1), ER membrane, EC 2.7.8.8
   CDP-diacylglycerol (1-18:0, 2-16:1) + L-serine → H+ + CMP + phosphatidyl-L-serine (1-18:0, 2-16:1)  (endoplasmic reticulum membrane)
   Genes: CHO1 [W0T5M1_KLUMD]

358. ethanolaminephosphotransferase (1-18:0, 2-16:1), ER membrane, EC 2.7.8.1, 2.7.8.2
   diglyceride (1-18:0, 2-16:1) + CDP-ethanolamine → H+ + CMP + phosphatidylethanolamine (1-18:0, 2-16:1)  (endoplasmic reticulum membrane)
   Genes: EPT1 [YHR123W]

359. PE methyltransferase (1-18:0, 2-16:1), ER membrane, EC 2.1.1.17, 2.1.1.71
   S-adenosyl-L-methionine + phosphatidylethanolamine (1-18:0, 2-16:1) → H+ + S-adenosyl-L-homocysteine + phosphatidyl-N-methylethanolamine (1-18:0, 2-16:1)  (endoplasmic reticulum membrane)
   Genes: CHO2 [W0T913_KLUMD] or OPI3 [W0T7G3_KLUMD]

360. phosphatidyl-N-methylethanolamine methyltransferase (1-18:0, 2-16:1), ER membrane, EC 2.1.1.17, 2.1.1.71
   S-adenosyl-L-methionine + phosphatidyl-N-methylethanolamine (1-18:0, 2-16:1) → H+ + S-adenosyl-L-homocysteine + phosphatidyl-N,N-dimethylethanolamine (1-18:0, 2-16:1)  (endoplasmic reticulum membrane)
   Genes: OPI3 [W0T7G3_KLUMD]

361. phosphatidyl-N,N-dimethylethanolamine methyltransferase (1-18:0, 2-16:1), ER membrane, EC 2.1.1.17, 2.1.1.71
   S-adenosyl-L-methionine + phosphatidyl-N,N-dimethylethanolamine (1-18:0, 2-16:1) → H+ + S-adenosyl-L-homocysteine + phosphatidylcholine (1-18:0, 2-16:1)  (endoplasmic reticulum membrane)
   Genes: OPI3 [W0T7G3_KLUMD]

362. cholinephosphotransferase (1-18:0, 2-16:1), ER membrane, EC 2.7.8.1, 2.7.8.2
   diglyceride (1-18:0, 2-16:1) + CDP-choline → H+ + CMP + phosphatidylcholine (1-18:0, 2-16:1)  (endoplasmic reticulum membrane)
   Genes: EPT1 [YHR123W] or CPT1 [W0THG1_KLUMD]

363. 1-acyl-sn-glycerol-3-phosphate acyltransferase (1-18:0, 2-18:1), ER membrane, EC 2.3.1.23, 2.3.1.51
   oleoyl-CoA + 1-acyl-sn-glycerol 3-phosphate (18:0) → CoA + phosphatidate (1-18:0, 2-18:1)  (endoplasmic reticulum membrane)
   Genes: SLC1 [W0TDL8_KLUMD] or ALE1 [W0TAY5_KLUMD]

364. PA phosphatase (1-18:0, 2-18:1), ER membrane, EC 3.1.3.4
   H2O + phosphatidate (1-18:0, 2-18:1) → phosphate + diglyceride (1-18:0, 2-18:1)  (endoplasmic reticulum membrane)
   Genes: PAH1 [W0T686_KLUMD]

365. DAG kinase (1-18:0, 2-18:1), ER membrane, EC 2.7.1.174
   diglyceride (1-18:0, 2-18:1) + CTP → H+ + phosphatidate (1-18:0, 2-18:1) + CDP  (endoplasmic reticulum membrane)
   Genes: DGK1 [W0T576_KLUMD]

366. CDP-diacylglycerol synthase (1-18:0, 2-18:1), ER membrane, EC 2.7.7.41
   H+ + phosphatidate (1-18:0, 2-18:1) + CTP ⇌ diphosphate + CDP-diacylglycerol (1-18:0, 2-18:1)  (endoplasmic reticulum membrane)
   Genes: CDS1 [W0TFG2_KLUMD]

367. PS synthase (1-18:0, 2-18:1), ER membrane, EC 2.7.8.8
   CDP-diacylglycerol (1-18:0, 2-18:1) + L-serine → H+ + CMP + phosphatidyl-L-serine (1-18:0, 2-18:1)  (endoplasmic reticulum membrane)
   Genes: CHO1 [W0T5M1_KLUMD]

368. ethanolaminephosphotransferase (1-18:0, 2-18:1), ER membrane, EC 2.7.8.1, 2.7.8.2
   diglyceride (1-18:0, 2-18:1) + CDP-ethanolamine → H+ + CMP + phosphatidylethanolamine (1-18:0, 2-18:1)  (endoplasmic reticulum membrane)
   Genes: EPT1 [YHR123W]

369. PE methyltransferase (1-18:0, 2-18:1), ER membrane, EC 2.1.1.17, 2.1.1.71
   S-adenosyl-L-methionine + phosphatidylethanolamine (1-18:0, 2-18:1) → H+ + S-adenosyl-L-homocysteine + phosphatidyl-N-methylethanolamine (1-18:0, 2-18:1)  (endoplasmic reticulum membrane)
   Genes: CHO2 [W0T913_KLUMD] or OPI3 [W0T7G3_KLUMD]

370. phosphatidyl-N-methylethanolamine methyltransferase (1-18:0, 2-18:1), ER membrane, EC 2.1.1.17, 2.1.1.71
   S-adenosyl-L-methionine + phosphatidyl-N-methylethanolamine (1-18:0, 2-18:1) → H+ + S-adenosyl-L-homocysteine + phosphatidyl-N,N-dimethylethanolamine (1-18:0, 2-18:1)  (endoplasmic reticulum membrane)
   Genes: OPI3 [W0T7G3_KLUMD]

371. phosphatidyl-N,N-dimethylethanolamine methyltransferase (1-18:0, 2-18:1), ER membrane, EC 2.1.1.17, 2.1.1.71
   S-adenosyl-L-methionine + phosphatidyl-N,N-dimethylethanolamine (1-18:0, 2-18:1) → H+ + S-adenosyl-L-homocysteine + phosphatidylcholine (1-18:0, 2-18:1)  (endoplasmic reticulum membrane)
   Genes: OPI3 [W0T7G3_KLUMD]

372. cholinephosphotransferase (1-18:0, 2-18:1), ER membrane, EC 2.7.8.1, 2.7.8.2
   diglyceride (1-18:0, 2-18:1) + CDP-choline → H+ + CMP + phosphatidylcholine (1-18:0, 2-18:1)  (endoplasmic reticulum membrane)
   Genes: EPT1 [YHR123W] or CPT1 [W0THG1_KLUMD]

373. dihydroxyacetone phosphate acyltransferase (18:0), ER membrane, EC 2.3.1.15, 2.3.1.42
   stearoyl-CoA + dihydroxyacetone phosphate → CoA + acylglycerone phosphate (18:0)  (endoplasmic reticulum membrane)
   Genes: GPT2 [YKR067W]

374. glycerol-3-phosphate acyltransferase (16:0), ER membrane, EC 2.3.1.15, 2.3.1.42
   palmitoyl-CoA + glycerol 3-phosphate → CoA + 1-acyl-sn-glycerol 3-phosphate (16:0)  (endoplasmic reticulum membrane)
   Genes: SCT1 [W0T7L9_KLUMD] or GPT2 [YKR067W]

375. 1-acyl-sn-glycerol-3-phosphate acyltransferase (1-16:0, 2-16:1), ER membrane, EC 2.3.1.23, 2.3.1.51
   palmitoleoyl-CoA(4-) + 1-acyl-sn-glycerol 3-phosphate (16:0) → CoA + phosphatidate (1-16:0, 2-16:1)  (endoplasmic reticulum membrane)
   Genes: ALE1 [W0TAY5_KLUMD]

376. PA phosphatase (1-16:0, 2-16:1), ER membrane, EC 3.1.3.4
   H2O + phosphatidate (1-16:0, 2-16:1) → phosphate + diglyceride (1-16:0, 2-16:1)  (endoplasmic reticulum membrane)
   Genes: PAH1 [W0T686_KLUMD]

377. DAG kinase (1-16:0, 2-16:1), ER membrane, EC 2.7.1.174
   diglyceride (1-16:0, 2-16:1) + CTP → H+ + phosphatidate (1-16:0, 2-16:1) + CDP  (endoplasmic reticulum membrane)
   Genes: DGK1 [W0T576_KLUMD]

378. CDP-diacylglycerol synthase (1-16:0, 2-16:1), ER membrane, EC 2.7.7.41
   H+ + phosphatidate (1-16:0, 2-16:1) + CTP ⇌ diphosphate + CDP-diacylglycerol (1-16:0, 2-16:1)  (endoplasmic reticulum membrane)
   Genes: CDS1 [W0TFG2_KLUMD]

379. PS synthase (1-16:0, 2-16:1), ER membrane, EC 2.7.8.8
   CDP-diacylglycerol (1-16:0, 2-16:1) + L-serine → H+ + CMP + phosphatidyl-L-serine (1-16:0, 2-16:1)  (endoplasmic reticulum membrane)
   Genes: CHO1 [W0T5M1_KLUMD]

380. ethanolaminephosphotransferase (1-16:0, 2-16:1), ER membrane, EC 2.7.8.1, 2.7.8.2
   diglyceride (1-16:0, 2-16:1) + CDP-ethanolamine → H+ + CMP + phosphatidylethanolamine (1-16:0, 2-16:1)  (endoplasmic reticulum membrane)
   Genes: EPT1 [YHR123W]

381. PE methyltransferase (1-16:0, 2-16:1), ER membrane, EC 2.1.1.17, 2.1.1.71
   phosphatidylethanolamine (1-16:0, 2-16:1) + S-adenosyl-L-methionine → H+ + S-adenosyl-L-homocysteine + phosphatidyl-N-methylethanolamine (1-16:0, 2-16:1)  (endoplasmic reticulum membrane)
   Genes: CHO2 [W0T913_KLUMD] or OPI3 [W0T7G3_KLUMD]

382. phosphatidyl-N-methylethanolamine methyltransferase (1-16:0, 2-16:1), ER membrane, EC 2.1.1.17, 2.1.1.71
   S-adenosyl-L-methionine + phosphatidyl-N-methylethanolamine (1-16:0, 2-16:1) → H+ + S-adenosyl-L-homocysteine + phosphatidyl-N,N-dimethylethanolamine (1-16:0, 2-16:1)  (endoplasmic reticulum membrane)
   Genes: OPI3 [W0T7G3_KLUMD]

383. phosphatidyl-N,N-dimethylethanolamine methyltransferase (1-16:0, 2-16:1), ER membrane, EC 2.1.1.17, 2.1.1.71
   S-adenosyl-L-methionine + phosphatidyl-N,N-dimethylethanolamine (1-16:0, 2-16:1) → H+ + S-adenosyl-L-homocysteine + phosphatidylcholine (1-16:0, 2-16:1)  (endoplasmic reticulum membrane)
   Genes: OPI3 [W0T7G3_KLUMD]

384. cholinephosphotransferase (1-16:0, 2-16:1), ER membrane, EC 2.7.8.1, 2.7.8.2
   diglyceride (1-16:0, 2-16:1) + CDP-choline → H+ + CMP + phosphatidylcholine (1-16:0, 2-16:1)  (endoplasmic reticulum membrane)
   Genes: EPT1 [YHR123W] or CPT1 [W0THG1_KLUMD]

385. 1-acyl-sn-glycerol-3-phosphate acyltransferase (1-16:0, 2-18:1), ER membrane, EC 2.3.1.23, 2.3.1.51
   oleoyl-CoA + 1-acyl-sn-glycerol 3-phosphate (16:0) → CoA + phosphatidate (1-16:0, 2-18:1)  (endoplasmic reticulum membrane)
   Genes: SLC1 [W0TDL8_KLUMD] or ALE1 [W0TAY5_KLUMD]

386. PA phosphatase (1-16:0, 2-18:1), ER membrane, EC 3.1.3.4
   H2O + phosphatidate (1-16:0, 2-18:1) → phosphate + diglyceride (1-16:0, 2-18:1)  (endoplasmic reticulum membrane)
   Genes: PAH1 [W0T686_KLUMD]

387. DAG kinase (1-16:0, 2-18:1), ER membrane, EC 2.7.1.174
   diglyceride (1-16:0, 2-18:1) + CTP → H+ + phosphatidate (1-16:0, 2-18:1) + CDP  (endoplasmic reticulum membrane)
   Genes: DGK1 [W0T576_KLUMD]

388. CDP-diacylglycerol synthase (1-16:0, 2-18:1), ER membrane, EC 2.7.7.41
   H+ + phosphatidate (1-16:0, 2-18:1) + CTP ⇌ diphosphate + CDP-diacylglycerol (1-16:0, 2-18:1)  (endoplasmic reticulum membrane)
   Genes: CDS1 [W0TFG2_KLUMD]

389. PS synthase (1-16:0, 2-18:1), ER membrane, EC 2.7.8.8
   CDP-diacylglycerol (1-16:0, 2-18:1) + L-serine → H+ + CMP + phosphatidyl-L-serine (1-16:0, 2-18:1)  (endoplasmic reticulum membrane)
   Genes: CHO1 [W0T5M1_KLUMD]

390. ethanolaminephosphotransferase (1-16:0, 2-18:1), ER membrane, EC 2.7.8.1, 2.7.8.2
   diglyceride (1-16:0, 2-18:1) + CDP-ethanolamine → H+ + CMP + phosphatidylethanolamine (1-16:0, 2-18:1)  (endoplasmic reticulum membrane)
   Genes: EPT1 [YHR123W]

391. PE methyltransferase (1-16:0, 2-18:1), ER membrane, EC 2.1.1.17, 2.1.1.71
   S-adenosyl-L-methionine + phosphatidylethanolamine (1-16:0, 2-18:1) → H+ + S-adenosyl-L-homocysteine + phosphatidyl-N-methylethanolamine (1-16:0, 2-18:1)  (endoplasmic reticulum membrane)
   Genes: CHO2 [W0T913_KLUMD] or OPI3 [W0T7G3_KLUMD]

392. phosphatidyl-N-methylethanolamine methyltransferase (1-16:0, 2-18:1), ER membrane, EC 2.1.1.17, 2.1.1.71
   S-adenosyl-L-methionine + phosphatidyl-N-methylethanolamine (1-16:0, 2-18:1) → H+ + S-adenosyl-L-homocysteine + phosphatidyl-N,N-dimethylethanolamine (1-16:0, 2-18:1)  (endoplasmic reticulum membrane)
   Genes: OPI3 [W0T7G3_KLUMD]

393. phosphatidyl-N,N-dimethylethanolamine methyltransferase (1-16:0, 2-18:1), ER membrane, EC 2.1.1.17, 2.1.1.71
   S-adenosyl-L-methionine + phosphatidyl-N,N-dimethylethanolamine (1-16:0, 2-18:1) → H+ + S-adenosyl-L-homocysteine + phosphatidylcholine (1-16:0, 2-18:1)  (endoplasmic reticulum membrane)
   Genes: OPI3 [W0T7G3_KLUMD]

394. cholinephosphotransferase (1-16:0, 2-18:1), ER membrane, EC 2.7.8.1, 2.7.8.2
   diglyceride (1-16:0, 2-18:1) + CDP-choline → H+ + CMP + phosphatidylcholine (1-16:0, 2-18:1)  (endoplasmic reticulum membrane)
   Genes: EPT1 [YHR123W] or CPT1 [W0THG1_KLUMD]

395. dihydroxyacetone phosphate acyltransferase (16:0), ER membrane, EC 2.3.1.15, 2.3.1.42
   palmitoyl-CoA + dihydroxyacetone phosphate → CoA + acylglycerone phosphate (16:0)  (endoplasmic reticulum membrane)
   Genes: SCT1 [W0T7L9_KLUMD] or GPT2 [YKR067W]

396. peroxisomal acyl-CoA thioesterase (16:1), EC 3.1.2.2
   H2O + palmitoleoyl-CoA(4-) → CoA + H+ + palmitoleate  (peroxisome)
   Genes: TES1 [W0TCM8_KLUMD]

397. peroxisomal acyl-CoA thioesterase (18:1), EC 3.1.2.2
   H2O + oleoyl-CoA → CoA + H+ + oleate  (peroxisome)
   Genes: TES1 [W0TCM8_KLUMD]

398. acyl-CoA oxidase (palmitoleoyl-CoA), EC 1.3.3.6
   oxygen + palmitoleoyl-CoA(4-) → hydrogen peroxide + trans-2,cis-9-hexadecadienoyl-CoA  (peroxisome)
   Genes: POX1 [W0T7C7_KLUMD]

399. acyl-CoA oxidase (oleoyl-CoA), EC 1.3.3.6
   oleoyl-CoA + oxygen → hydrogen peroxide + trans-2,cis-9-octadecadienoyl-CoA  (peroxisome)
   Genes: POX1 [W0T7C7_KLUMD]

400. acetyl-CoA C-acyltransferase (acetyl-CoA), EC 2.3.1.16
   CoA + acetoacetyl-CoA → 2 acetyl-CoA  (peroxisome)
   Genes: POT1 [W0T6J0_KLUMD]

401. acetyl-CoA C-acyltransferase (butanoyl-CoA), EC 2.3.1.16
   CoA + 3-oxohexanoyl-CoA → acetyl-CoA + butanoyl-CoA  (peroxisome)
   Genes: POT1 [W0T6J0_KLUMD]

402. peroxisomal acyl-CoA thioesterase (4:0), EC 3.1.2.2
   H2O + butanoyl-CoA → CoA + H+ + butyrate  (peroxisome)
   Genes: TES1 [W0TCM8_KLUMD]

403. acyl-CoA oxidase (butanoyl-CoA), EC 1.3.3.6
   oxygen + butanoyl-CoA → hydrogen peroxide + but-2-enoyl-CoA  (peroxisome)
   Genes: POX1 [W0T7C7_KLUMD]

404. acetyl-CoA C-acyltransferase (hexanoyl-CoA), EC 2.3.1.16
   CoA + 3-oxooctanoyl-CoA → acetyl-CoA + hexanoyl-CoA  (peroxisome)
   Genes: POT1 [W0T6J0_KLUMD]

405. peroxisomal acyl-CoA thioesterase (6:0), EC 3.1.2.2
   H2O + hexanoyl-CoA → CoA + H+ + hexanoate  (peroxisome)
   Genes: TES1 [W0TCM8_KLUMD]

406. acyl-CoA oxidase (hexanoyl-CoA), EC 1.3.3.6
   oxygen + hexanoyl-CoA → hydrogen peroxide + trans-hex-2-enoyl-CoA  (peroxisome)
   Genes: POX1 [W0T7C7_KLUMD]

407. acetyl-CoA C-acyltransferase (stearoyl-CoA), EC 2.3.1.16
   CoA + 3-oxoicosanoyl-CoA → acetyl-CoA + stearoyl-CoA  (peroxisome)
   Genes: POT1 [W0T6J0_KLUMD]

408. acyl-CoA oxidase (octadecanoyl-CoA), EC 1.3.3.6
   oxygen + stearoyl-CoA → hydrogen peroxide + trans-octadec-2-enoyl-CoA  (peroxisome)
   Genes: POX1 [W0T7C7_KLUMD]

409. peroxisomal acyl-CoA thioesterase, EC 3.1.2.2
   H2O + stearoyl-CoA → CoA + H+ + stearate  (peroxisome)
   Genes: TES1 [W0TCM8_KLUMD]

410. acetyl-CoA C-acyltransferase (icosanoyl-CoA), EC 2.3.1.16
   CoA + 3-oxodocosanoyl-CoA → acetyl-CoA + icosanoyl-CoA  (peroxisome)
   Genes: POT1 [W0T6J0_KLUMD]

411. acyl-CoA oxidase (icosanoyl-CoA), EC 1.3.3.6
   oxygen + icosanoyl-CoA → hydrogen peroxide + trans-icos-2-enoyl-CoA  (peroxisome)
   Genes: POX1 [W0T7C7_KLUMD]

412. acetyl-CoA C-acyltransferase (docosanoyl-CoA), EC 2.3.1.16
   CoA + 3-oxotetracosanoyl-CoA → acetyl-CoA + docosanoyl-CoA  (peroxisome)
   Genes: POT1 [W0T6J0_KLUMD]

413. acyl-CoA oxidase (docosanoyl-CoA), EC 1.3.3.6
   oxygen + docosanoyl-CoA → hydrogen peroxide + trans-docos-2-enoyl-CoA  (peroxisome)
   Genes: POX1 [W0T7C7_KLUMD]

414. acetyl-CoA C-acyltransferase (cis-tetradec-7-enoyl-CoA), EC 2.3.1.16
   CoA + 3-oxo-cis-hexadec-9-enoyl-CoA → acetyl-CoA + cis-tetradec-7-enoyl-CoA  (peroxisome)
   Genes: POT1 [W0T6J0_KLUMD]

415. acyl-CoA oxidase (cis-tetradec-7-enoyl-CoA), EC 1.3.3.6
   oxygen + cis-tetradec-7-enoyl-CoA → hydrogen peroxide + trans-2,cis-7-tetradecadienoyl-CoA  (peroxisome)
   Genes: POX1 [W0T7C7_KLUMD]

416. acetyl-CoA C-acyltransferase (cis-dodec-5-enoyl-CoA), EC 2.3.1.16
   CoA + 3-oxo-cis-tetradec-7-enoyl-CoA → acetyl-CoA + cis-dodec-5-enoyl-CoA  (peroxisome)
   Genes: POT1 [W0T6J0_KLUMD]

417. acyl-CoA oxidase (cis-dodec-5-enoyl-CoA), EC 1.3.3.6
   oxygen + cis-dodec-5-enoyl-CoA → hydrogen peroxide + trans-2,cis-5-dodecadienoyl-CoA  (peroxisome)
   Genes: POX1 [W0T7C7_KLUMD]

418. acetyl-CoA C-acyltransferase (cis-dec-3-enoyl-CoA), EC 2.3.1.16
   CoA + 3-oxo-cis-dodec-5-enoyl-CoA → acetyl-CoA + cis-dec-3-enoyl-CoA  (peroxisome)
   Genes: POT1 [W0T6J0_KLUMD]

419. acetyl-CoA C-acyltransferase (cis-hexadec-7-enoyl-CoA), EC 2.3.1.16
   CoA + 3-oxo-cis-octadec-9-enoyl-CoA → acetyl-CoA + cis-hexadec-7-enoyl-CoA  (peroxisome)
   Genes: POT1 [W0T6J0_KLUMD]

420. acyl-CoA oxidase (cis-hexadec-7-enoyl-CoA), EC 1.3.3.6
   oxygen + cis-hexadec-7-enoyl-CoA → hydrogen peroxide + trans-2,cis-7-hexadecadienoyl-CoA  (peroxisome)
   Genes: POX1 [W0T7C7_KLUMD]

421. acetyl-CoA C-acyltransferase (cis-tetradec-5-enoyl-CoA), EC 2.3.1.16
   CoA + 3-oxo-cis-hexadec-7-enoyl-CoA → acetyl-CoA + cis-tetradec-5-enoyl-CoA  (peroxisome)
   Genes: POT1 [W0T6J0_KLUMD]

422. acyl-CoA oxidase (cis-tetradec-5-enoyl-CoA), EC 1.3.3.6
   oxygen + cis-tetradec-5-enoyl-CoA → hydrogen peroxide + trans-2,cis-5-tetradecadienoyl-CoA  (peroxisome)
   Genes: POX1 [W0T7C7_KLUMD]

423. acetyl-CoA C-acyltransferase (cis-dodec-3-enoyl-CoA), EC 2.3.1.16
   CoA + 3-oxo-cis-tetradec-5-enoyl-CoA → acetyl-CoA + cis-dodec-3-enoyl-CoA  (peroxisome)
   Genes: POT1 [W0T6J0_KLUMD]

424. glycerol-3-phosphate acyltransferase (16:1), ER membrane, EC 2.3.1.15, 2.3.1.42
   palmitoleoyl-CoA(4-) + glycerol 3-phosphate → CoA + 1-acyl-sn-glycerol 3-phosphate (16:1)  (endoplasmic reticulum membrane)
   Genes: SCT1 [W0T7L9_KLUMD] or GPT2 [YKR067W]

425. 1-acyl-sn-glycerol-3-phosphate acyltransferase (1-16:1, 2-16:1), ER membrane, EC 2.3.1.23, 2.3.1.51
   palmitoleoyl-CoA(4-) + 1-acyl-sn-glycerol 3-phosphate (16:1) → CoA + phosphatidate (1-16:1, 2-16:1)  (endoplasmic reticulum membrane)
   Genes: ALE1 [W0TAY5_KLUMD]

426. PA phosphatase (1-16:1, 2-16:1), ER membrane, EC 3.1.3.4
   H2O + phosphatidate (1-16:1, 2-16:1) → phosphate + diglyceride (1-16:1, 2-16:1)  (endoplasmic reticulum membrane)
   Genes: PAH1 [W0T686_KLUMD]

427. DAG kinase (1-16:1, 2-16:1), ER membrane, EC 2.7.1.174
   diglyceride (1-16:1, 2-16:1) + CTP → H+ + phosphatidate (1-16:1, 2-16:1) + CDP  (endoplasmic reticulum membrane)
   Genes: DGK1 [W0T576_KLUMD]

428. CDP-diacylglycerol synthase (1-16:1, 2-16:1), ER membrane, EC 2.7.7.41
   H+ + phosphatidate (1-16:1, 2-16:1) + CTP ⇌ diphosphate + CDP-diacylglycerol (1-16:1, 2-16:1)  (endoplasmic reticulum membrane)
   Genes: CDS1 [W0TFG2_KLUMD]

429. PS synthase (1-16:1, 2-16:1), ER membrane, EC 2.7.8.8
   CDP-diacylglycerol (1-16:1, 2-16:1) + L-serine → H+ + CMP + phosphatidyl-L-serine (1-16:1, 2-16:1)  (endoplasmic reticulum membrane)
   Genes: CHO1 [W0T5M1_KLUMD]

430. ethanolaminephosphotransferase (1-16:1, 2-16:1), ER membrane, EC 2.7.8.1, 2.7.8.2
   diglyceride (1-16:1, 2-16:1) + CDP-ethanolamine → H+ + CMP + phosphatidylethanolamine (1-16:1, 2-16:1)  (endoplasmic reticulum membrane)
   Genes: EPT1 [YHR123W]

431. PE methyltransferase (1-16:1, 2-16:1), ER membrane, EC 2.1.1.17, 2.1.1.71
   S-adenosyl-L-methionine + phosphatidylethanolamine (1-16:1, 2-16:1) → H+ + S-adenosyl-L-homocysteine + phosphatidyl-N-methylethanolamine (1-16:1, 2-16:1)  (endoplasmic reticulum membrane)
   Genes: CHO2 [W0T913_KLUMD] or OPI3 [W0T7G3_KLUMD]

432. phosphatidyl-N-methylethanolamine methyltransferase (1-16:1, 2-16:1), ER membrane, EC 2.1.1.17, 2.1.1.71
   S-adenosyl-L-methionine + phosphatidyl-N-methylethanolamine (1-16:1, 2-16:1) → H+ + S-adenosyl-L-homocysteine + phosphatidyl-N,N-dimethylethanolamine (1-16:1, 2-16:1)  (endoplasmic reticulum membrane)
   Genes: OPI3 [W0T7G3_KLUMD]

433. phosphatidyl-N,N-dimethylethanolamine methyltransferase (1-16:1, 2-16:1), ER membrane, EC 2.1.1.17, 2.1.1.71
   S-adenosyl-L-methionine + phosphatidyl-N,N-dimethylethanolamine (1-16:1, 2-16:1) → H+ + S-adenosyl-L-homocysteine + phosphatidylcholine (1-16:1, 2-16:1)  (endoplasmic reticulum membrane)
   Genes: OPI3 [W0T7G3_KLUMD]

434. cholinephosphotransferase (1-16:1, 2-16:1), ER membrane, EC 2.7.8.1, 2.7.8.2
   diglyceride (1-16:1, 2-16:1) + CDP-choline → H+ + CMP + phosphatidylcholine (1-16:1, 2-16:1)  (endoplasmic reticulum membrane)
   Genes: EPT1 [YHR123W] or CPT1 [W0THG1_KLUMD]

435. 1-acyl-sn-glycerol-3-phosphate acyltransferase (1-16:1, 2-18:1), ER membrane, EC 2.3.1.23, 2.3.1.51
   oleoyl-CoA + 1-acyl-sn-glycerol 3-phosphate (16:1) → CoA + phosphatidate (1-16:1, 2-18:1)  (endoplasmic reticulum membrane)
   Genes: SLC1 [W0TDL8_KLUMD] or ALE1 [W0TAY5_KLUMD]

436. PA phosphatase (1-16:1, 2-18:1), ER membrane, EC 3.1.3.4
   H2O + phosphatidate (1-16:1, 2-18:1) → phosphate + diglyceride (1-16:1, 2-18:1)  (endoplasmic reticulum membrane)
   Genes: PAH1 [W0T686_KLUMD]

437. DAG kinase (1-16:1, 2-18:1), ER membrane, EC 2.7.1.174
   diglyceride (1-16:1, 2-18:1) + CTP → H+ + phosphatidate (1-16:1, 2-18:1) + CDP  (endoplasmic reticulum membrane)
   Genes: DGK1 [W0T576_KLUMD]

438. CDP-diacylglycerol synthase (1-16:1, 2-18:1), ER membrane, EC 2.7.7.41
   H+ + phosphatidate (1-16:1, 2-18:1) + CTP ⇌ diphosphate + CDP-diacylglycerol (1-16:1, 2-18:1)  (endoplasmic reticulum membrane)
   Genes: CDS1 [W0TFG2_KLUMD]

439. PS synthase (1-16:1, 2-18:1), ER membrane, EC 2.7.8.8
   CDP-diacylglycerol (1-16:1, 2-18:1) + L-serine → H+ + CMP + phosphatidyl-L-serine (1-16:1, 2-18:1)  (endoplasmic reticulum membrane)
   Genes: CHO1 [W0T5M1_KLUMD]

440. ethanolaminephosphotransferase (1-16:1, 2-18:1), ER membrane, EC 2.7.8.1, 2.7.8.2
   diglyceride (1-16:1, 2-18:1) + CDP-ethanolamine → H+ + CMP + phosphatidylethanolamine (1-16:1, 2-18:1)  (endoplasmic reticulum membrane)
   Genes: EPT1 [YHR123W]

441. PE methyltransferase (1-16:1, 2-18:1), ER membrane, EC 2.1.1.17, 2.1.1.71
   S-adenosyl-L-methionine + phosphatidylethanolamine (1-16:1, 2-18:1) → H+ + S-adenosyl-L-homocysteine + phosphatidyl-N-methylethanolamine (1-16:1, 2-18:1)  (endoplasmic reticulum membrane)
   Genes: CHO2 [W0T913_KLUMD] or OPI3 [W0T7G3_KLUMD]

442. phosphatidyl-N-methylethanolamine methyltransferase (1-16:1, 2-18:1), ER membrane, EC 2.1.1.17, 2.1.1.71
   S-adenosyl-L-methionine + phosphatidyl-N-methylethanolamine (1-16:1, 2-18:1) → H+ + S-adenosyl-L-homocysteine + phosphatidyl-N,N-dimethylethanolamine (1-16:1, 2-18:1)  (endoplasmic reticulum membrane)
   Genes: OPI3 [W0T7G3_KLUMD]

443. phosphatidyl-N,N-dimethylethanolamine methyltransferase (1-16:1, 2-18:1), ER membrane, EC 2.1.1.17, 2.1.1.71
   S-adenosyl-L-methionine + phosphatidyl-N,N-dimethylethanolamine (1-16:1, 2-18:1) → H+ + S-adenosyl-L-homocysteine + phosphatidylcholine (1-16:1, 2-18:1)  (endoplasmic reticulum membrane)
   Genes: OPI3 [W0T7G3_KLUMD]

444. cholinephosphotransferase (1-16:1, 2-18:1), ER membrane, EC 2.7.8.1, 2.7.8.2
   diglyceride (1-16:1, 2-18:1) + CDP-choline → H+ + CMP + phosphatidylcholine (1-16:1, 2-18:1)  (endoplasmic reticulum membrane)
   Genes: EPT1 [YHR123W] or CPT1 [W0THG1_KLUMD]

445. glycerol-3-phosphate acyltransferase (18:1), ER membrane, EC 2.3.1.15, 2.3.1.42
   oleoyl-CoA + glycerol 3-phosphate → CoA + 1-acyl-sn-glycerol 3-phosphate (18:1)  (endoplasmic reticulum membrane)
   Genes: GPT2 [YKR067W]

446. 1-acyl-sn-glycerol-3-phosphate acyltransferase (1-18:1, 2-16:1), ER membrane, EC 2.3.1.23, 2.3.1.51
   palmitoleoyl-CoA(4-) + 1-acyl-sn-glycerol 3-phosphate (18:1) → CoA + phosphatidate (1-18:1, 2-16:1)  (endoplasmic reticulum membrane)
   Genes: ALE1 [W0TAY5_KLUMD]

447. PA phosphatase (1-18:1, 2-16:1), ER membrane, EC 3.1.3.4
   H2O + phosphatidate (1-18:1, 2-16:1) → phosphate + diglyceride (1-18:1, 2-16:1)  (endoplasmic reticulum membrane)
   Genes: PAH1 [W0T686_KLUMD]

448. DAG kinase (1-18:1, 2-16:1), ER membrane, EC 2.7.1.174
   diglyceride (1-18:1, 2-16:1) + CTP → H+ + phosphatidate (1-18:1, 2-16:1) + CDP  (endoplasmic reticulum membrane)
   Genes: DGK1 [W0T576_KLUMD]

449. CDP-diacylglycerol synthase (1-18:1, 2-16:1), ER membrane, EC 2.7.7.41
   H+ + phosphatidate (1-18:1, 2-16:1) + CTP ⇌ diphosphate + CDP-diacylglycerol (1-18:1, 2-16:1)  (endoplasmic reticulum membrane)
   Genes: CDS1 [W0TFG2_KLUMD]

450. PS synthase (1-18:1, 2-16:1), ER membrane, EC 2.7.8.8
   CDP-diacylglycerol (1-18:1, 2-16:1) + L-serine → H+ + CMP + phosphatidyl-L-serine (1-18:1, 2-16:1)  (endoplasmic reticulum membrane)
   Genes: CHO1 [W0T5M1_KLUMD]

451. ethanolaminephosphotransferase (1-18:1, 2-16:1), ER membrane, EC 2.7.8.1, 2.7.8.2
   diglyceride (1-18:1, 2-16:1) + CDP-ethanolamine → H+ + CMP + phosphatidylethanolamine (1-18:1, 2-16:1)  (endoplasmic reticulum membrane)
   Genes: EPT1 [YHR123W]

452. PE methyltransferase (1-18:1, 2-16:1), ER membrane, EC 2.1.1.17, 2.1.1.71
   S-adenosyl-L-methionine + phosphatidylethanolamine (1-18:1, 2-16:1) → H+ + S-adenosyl-L-homocysteine + phosphatidyl-N-methylethanolamine (1-18:1, 2-16:1)  (endoplasmic reticulum membrane)
   Genes: CHO2 [W0T913_KLUMD] or OPI3 [W0T7G3_KLUMD]

453. phosphatidyl-N-methylethanolamine methyltransferase (1-18:1, 2-16:1), ER membrane, EC 2.1.1.17, 2.1.1.71
   S-adenosyl-L-methionine + phosphatidyl-N-methylethanolamine (1-18:1, 2-16:1) → H+ + S-adenosyl-L-homocysteine + phosphatidyl-N,N-dimethylethanolamine (1-18:1, 2-16:1)  (endoplasmic reticulum membrane)
   Genes: OPI3 [W0T7G3_KLUMD]

454. phosphatidyl-N,N-dimethylethanolamine methyltransferase (1-18:1, 2-16:1), ER membrane, EC 2.1.1.17, 2.1.1.71
   S-adenosyl-L-methionine + phosphatidyl-N,N-dimethylethanolamine (1-18:1, 2-16:1) → H+ + S-adenosyl-L-homocysteine + phosphatidylcholine (1-18:1, 2-16:1)  (endoplasmic reticulum membrane)
   Genes: OPI3 [W0T7G3_KLUMD]

455. cholinephosphotransferase (1-18:1, 2-16:1), ER membrane, EC 2.7.8.1, 2.7.8.2
   diglyceride (1-18:1, 2-16:1) + CDP-choline → H+ + CMP + phosphatidylcholine (1-18:1, 2-16:1)  (endoplasmic reticulum membrane)
   Genes: EPT1 [YHR123W] or CPT1 [W0THG1_KLUMD]

456. 1-acyl-sn-glycerol-3-phosphate acyltransferase (1-18:1, 2-18:1), ER membrane, EC 2.3.1.23, 2.3.1.51
   oleoyl-CoA + 1-acyl-sn-glycerol 3-phosphate (18:1) → CoA + phosphatidate (1-18:1, 2-18:1)  (endoplasmic reticulum membrane)
   Genes: SLC1 [W0TDL8_KLUMD] or ALE1 [W0TAY5_KLUMD]

457. PA phosphatase (1-18:1, 2-18:1), ER membrane, EC 3.1.3.4
   H2O + phosphatidate (1-18:1, 2-18:1) → phosphate + diglyceride (1-18:1, 2-18:1)  (endoplasmic reticulum membrane)
   Genes: PAH1 [W0T686_KLUMD]

458. DAG kinase (1-18:1, 2-18:1), ER membrane, EC 2.7.1.174
   diglyceride (1-18:1, 2-18:1) + CTP → H+ + phosphatidate (1-18:1, 2-18:1) + CDP  (endoplasmic reticulum membrane)
   Genes: DGK1 [W0T576_KLUMD]

459. CDP-diacylglycerol synthase (1-18:1, 2-18:1), ER membrane, EC 2.7.7.41
   H+ + phosphatidate (1-18:1, 2-18:1) + CTP ⇌ diphosphate + CDP-diacylglycerol (1-18:1, 2-18:1)  (endoplasmic reticulum membrane)
   Genes: CDS1 [W0TFG2_KLUMD]

460. PS synthase (1-18:1, 2-18:1), ER membrane, EC 2.7.8.8
   CDP-diacylglycerol (1-18:1, 2-18:1) + L-serine → H+ + CMP + phosphatidyl-L-serine (1-18:1, 2-18:1)  (endoplasmic reticulum membrane)
   Genes: CHO1 [W0T5M1_KLUMD]

461. ethanolaminephosphotransferase (1-18:1, 2-18:1), ER membrane, EC 2.7.8.1, 2.7.8.2
   diglyceride (1-18:1, 2-18:1) + CDP-ethanolamine → H+ + CMP + phosphatidylethanolamine (1-18:1, 2-18:1)  (endoplasmic reticulum membrane)
   Genes: EPT1 [YHR123W]

462. PE methyltransferase (1-18:1, 2-18:1), ER membrane, EC 2.1.1.17, 2.1.1.71
   S-adenosyl-L-methionine + phosphatidylethanolamine (1-18:1, 2-18:1) → H+ + S-adenosyl-L-homocysteine + phosphatidyl-N-methylethanolamine (1-18:1, 2-18:1)  (endoplasmic reticulum membrane)
   Genes: CHO2 [W0T913_KLUMD] or OPI3 [W0T7G3_KLUMD]

463. phosphatidyl-N-methylethanolamine methyltransferase (1-18:1, 2-18:1), ER membrane, EC 2.1.1.17, 2.1.1.71
   S-adenosyl-L-methionine + phosphatidyl-N-methylethanolamine (1-18:1, 2-18:1) → H+ + S-adenosyl-L-homocysteine + phosphatidyl-N,N-dimethylethanolamine (1-18:1, 2-18:1)  (endoplasmic reticulum membrane)
   Genes: OPI3 [W0T7G3_KLUMD]

464. phosphatidyl-N,N-dimethylethanolamine methyltransferase (1-18:1, 2-18:1), ER membrane, EC 2.1.1.17, 2.1.1.71
   S-adenosyl-L-methionine + phosphatidyl-N,N-dimethylethanolamine (1-18:1, 2-18:1) → H+ + S-adenosyl-L-homocysteine + phosphatidylcholine (1-18:1, 2-18:1)  (endoplasmic reticulum membrane)
   Genes: OPI3 [W0T7G3_KLUMD]

465. cholinephosphotransferase (1-18:1, 2-18:1), ER membrane, EC 2.7.8.1, 2.7.8.2
   diglyceride (1-18:1, 2-18:1) + CDP-choline → H+ + CMP + phosphatidylcholine (1-18:1, 2-18:1)  (endoplasmic reticulum membrane)
   Genes: EPT1 [YHR123W] or CPT1 [W0THG1_KLUMD]

466. dihydroxyacetone phosphate acyltransferase (16:1), ER membrane, EC 2.3.1.15, 2.3.1.42
   palmitoleoyl-CoA(4-) + dihydroxyacetone phosphate → CoA + acylglycerone phosphate (16:1)  (endoplasmic reticulum membrane)
   Genes: SCT1 [W0T7L9_KLUMD] or GPT2 [YKR067W]

467. dihydroxyacetone phosphate acyltransferase (18:1), ER membrane, EC 2.3.1.15, 2.3.1.42
   oleoyl-CoA + dihydroxyacetone phosphate → CoA + acylglycerone phosphate (18:1)  (endoplasmic reticulum membrane)
   Genes: GPT2 [YKR067W]

Subsystem: Biosynthesis of secondary metabolites